Sec pathway in Candidatus Methanogranum sp. U3.2.1

Genome GCA_019262145.1 (Thermoplasmatota); 4 of 9 orthologous groups present.

- SecY, Preprotein translocase subunit SecY (COG0201): KRP56_06825 (UAL07520.1, 512 aa)
- Srp, Signal recognition particle GTPase Srp/Ffh (COG0541): KRP56_04235 (UAL07064.1, 450 aa)
- FtsY, Signal recognition particle GTPase FtsY (COG0552): KRP56_00300 (UAL07745.1, 378 aa)
- Oxa1, Archaeal membrane insertase Oxa1/YidC (COG1422): KRP56_06820 (UAL08499.1, 207 aa)
Not found in this genome: SecA (COG0653), SecB (COG1952), SecE (COG0690), SecG (COG1314), YidC (COG0706)
